L-leucine biosynthesis in Commensalibacter papalotli (ex Servin-Garciduenas et al. 2014)

Class: Amino-acid biosynthesis. Proteins placed by automatic annotation (unreviewed entries).

Sub-pathway: L-leucine from 3-methyl-2-oxobutanoate
Step 1 of 4: 2-isopropylmalate synthase (EC 2.3.3.13). Genes: leuA (COMX_03990, W7DXF8)
  3-methyl-2-oxobutanoate + acetyl-CoA + H2O = (2S)-2-isopropylmalate + CoA + H(+) [RHEA:21524]
Step 2 of 4: 3-isopropylmalate dehydratase (EC 4.2.1.33). Genes: leuC (COMX_02600, W7DMV0), leuD (COMX_02605, W7DWN8)
  (2R,3S)-3-isopropylmalate = (2S)-2-isopropylmalate [RHEA:32287]
Step 3 of 4: 3-isopropylmalate dehydrogenase (EC 1.1.1.85). Genes: leuB (COMX_02620, W7E695)
  (2R,3S)-3-isopropylmalate + NAD(+) = 4-methyl-2-oxopentanoate + CO2 + NADH [RHEA:32271]
Step 4 of 4: branched-chain-amino-acid transaminase (EC 2.6.1.42). Genes: COMX_04005 (W7E6W2)
  L-isoleucine + 2-oxoglutarate = (S)-3-methyl-2-oxopentanoate + L-glutamate [RHEA:24801]
  L-valine + 2-oxoglutarate = 3-methyl-2-oxobutanoate + L-glutamate [RHEA:24813]
  L-leucine + 2-oxoglutarate = 4-methyl-2-oxopentanoate + L-glutamate [RHEA:18321]
